One subsystem of 2025884.3 (emmamglass/ProbioticsAndWomensHealth), a genome-scale metabolic model of Aggregatibacter kilianii: 3 reactions and 3 genes.
The model file names no subsystems; reactions are grouped by the subsystem or pathway that their identifiers have in BiGG, VMH, KEGG or MetaCyc, so a group may be only a fragment of its pathway.
The model names genes by KEGG entries, such as now:GBF35_11770. These are probably homologs, not this organism's own genes.

- beta-D-Glucosyl-2-coumarinate + H2O ⇌ 2-Coumarinate + beta-D-Glucose in the cytosol. Beta-D-Glucosyl-2-Coumarinate Glucohydrolase (EC 3.2.1.21), encoded by now:GBF35_11770 or noa:BKM31_32915.
- 4-Coumarate + H+ → 4-Vinylphenol + CO2 in the cytosol. phenylacrylic acid decarboxylase (EC 4.1.1.-), encoded by aaz:ADJ80_08780.
- Caffeate + H+ → 3,4-Dihydroxystyrene + CO2 in the cytosol. rxn02415 (EC 4.1.1.-), encoded by aaz:ADJ80_08780.

Subsystem: Phenylpropanoid biosynthesis